Protein glycosylation in Cryobacterium suzukii

Class: Protein modification. Proteins placed by automatic annotation (unreviewed entries).

Other members. Genes: E3T39_14420 (A0A4R9ACL8)
